Organism: Periweissella cryptocerci 26KH-42, genome GCF_004358325.1 (Bacilli); 6 of 13 orthologous groups of one pathway present.

- PanE, Ketopantoate reductase (COG1893; EC 1.1.1.169): EQG49_RS08675 (WP_133363620.1, 307 aa)
- GadA, Aspartate 1-decarboxylase (COG0076; EC 4.1.1.11): EQG49_RS07665 (WP_133363422.1, 466 aa)
- CoaA, Pantothenate kinase (COG1072; EC 2.7.1.33): EQG49_RS07925 (WP_133363474.1, 304 aa)
- CoaBC, Phosphopantothenoylcysteine synthetase (COG0452; EC 4.1.1.36;EC 6.3.2.5): EQG49_RS01275 (WP_133362260.1, 403 aa)
- CoaD, Phosphopantetheine adenylyltransferase (COG0669; EC 2.7.7.3): EQG49_RS10750 (WP_133363964.1, 159 aa)
- CoaE, Dephospho-CoA kinase (COG0237; EC 2.7.1.24): EQG49_RS01840 (WP_133362371.1, 199 aa)
Not found in this genome: PanB (COG0413), PanD (COG0853), PanC (COG0414), aPPS (COG1701), PanK (COG5146), PoK (COG1829), CAB4 (COG1019)

Pathway or system: Pantothenate/CoA biosynthesis.
